Pathway: beta-Alanine metabolism - Fluviibacter phosphoraccumulans
KEGG pathway fpho00410
Organism: Fluviibacter phosphoraccumulans (Prokaryotes > Bacteria > Betaproteobacteria > Fluviibacter)
Projected from a reference pathway through KEGG orthologs, so not all of it need apply to this organism.
Only part of this genome's gene assignments is listed here.
Class: Metabolism > Metabolism of other amino acids

[Reactions]
  beta-Alanine => Pantothenate. ATP + (R)-Pantoate + beta-Alanine <=> AMP + Diphosphate + Pantothenate (R02473, EC 6.3.2.1). Catalysed by pantoate--beta-alanine ligase: panC (SHINM1_012720).
  L-Aspartate => beta-Alanine. L-Aspartate <=> beta-Alanine + CO2 (R00489, EC 4.1.1.11). Catalysed by aspartate 1-decarboxylase: panD (SHINM1_012730).
